Organism: Aquilegia oxysepala
Source: MapMan bin assignment (PLAZA 5.0)

Genes assigned to this bin (1):
- Aqoxy5G01369

MapMan bin: Vesicle trafficking > post-Golgi trafficking > vesicle tethering > RAB-GTPase membrane association > RAB-GTPase geranylgeranyltransferase (RGT) complex > subunit alpha
Identifier: 22.3.4.4.1.1
Parent bin: Vesicle trafficking > post-Golgi trafficking > vesicle tethering > RAB-GTPase membrane association > RAB-GTPase geranylgeranyltransferase (RGT) complex
